# Apoptosis - Tinamus guttatus (white-throated tinamou)
KEGG pathway tgt04210
Organism: Tinamus guttatus (white-throated tinamou) (Eukaryotes > Animals > Birds > Palaeognathae)
Projected from a reference pathway through KEGG orthologs, so not all of it need apply to this organism.
Only part of this genome's gene assignments is listed here.
Class: Cellular Processes > Cell growth and death

Interactions and regulation (reference wiring, genes placed by orthology):
- FASLG activates FAS.
- FAS activates FADD.
- FADD activates 104577131 [CASP8]/104577132 [CASP8] and CASP10.
- CASP10 activates BID.
- 104577131 [CASP8]/104577132 [CASP8] activates CASP3, CASP7 and BID.
- CASP7 inhibits PARP1/PARP4/PARP3 and ACTB/ACTG1/104577607 [ACTB_G1].
- CASP3 inhibits SPTAN1, PARP1/PARP4/PARP3, DFFA and ACTB/ACTG1/104577607 [ACTB_G1].
- CFLAR inhibits 104577131 [CASP8]/104577132 [CASP8] and CASP10.
- The complex of TRAF2 + ERN1/ERN2 activates MAP3K5.
- MAP3K5 activates MAPK9/MAPK8/MAPK10 by phosphorylation.
- MAPK9/MAPK8/MAPK10 inhibits BCL2L1 and BCL2 by phosphorylation.
- MAPK9/MAPK8/MAPK10 activates BID.
- MAPK9/MAPK8/MAPK10 activates JUN and FOS by phosphorylation.
- BCL2 inhibits BAK1.
- BCL2L1 inhibits BAK1.
- FOS induces expression of FAS and FASLG.
- JUN induces expression of FAS and FASLG.
- EIF2AK3 phosphorylates EIF2S1.
- EIF2S1 activates ATF4.
- Calcium cation activates CAPN11/CAPN2.
- 104578729 [TNFRSF1A] activates the complex of FADD + TRADD and the complex of TRAF2 + 104574060 [RIPK1] + TRADD.
- The complex of FADD + TRADD activates 104577131 [CASP8]/104577132 [CASP8] and CASP10.
- TRAF2 activates DAB2IP and MAP3K14.
- DAB2IP activates MAP3K5.
- MAP3K14 activates CHUK/IKBKB by phosphorylation.
- CHUK/IKBKB phosphorylates NFKBIA.
- NFKBIA dissociates from NFKB1.
- NFKB1 induces expression of PTPN13, CFLAR, BIRC2/XIAP/BIRC5, GADD45B/GADD45G, TRAF1/TRAF2, BCL2L1 and BCL2A1.
- The complex of CASP2 + PIDD1 activates BID.
- CTSB group (CTSB, CTSC, CTSD, CTSL, CTSO, CTSS, CTSZ) inhibits BCL2L1, BCL2 and BIRC2/XIAP/BIRC5.
- CTSB group activates BID.
- BIRC2/XIAP/BIRC5 inhibits CASP9, CASP3 and CASP7.
- CASP9 inhibits PARP1/PARP4/PARP3.
- CASP9 activates CASP3 and CASP7.
- DIABLO inhibits BIRC2/XIAP/BIRC5.
- 104578101 [SEPT4] inhibits BIRC2/XIAP/BIRC5.
- HTRA2 inhibits BIRC2/XIAP/BIRC5.
- 104578757 [PMAIP1] inhibits BCL2 and BCL2L1.
- 104572220 [CYC] activates CASP9.
- 104572220 [CYC] binds APAF1.
- APAF1 activates CASP9.
- CSF2RB activates HRAS/KRAS/NRAS.
- CSF2RB indirectly activates PIK3CA group (PIK3CA, PIK3CD, PIK3CB, PIK3R3, PIK3R1, PIK3R2).
- PIK3CA group activates Phosphatidylinositol-3,4,5-trisphosphate.
- Phosphatidylinositol-3,4,5-trisphosphate activates PDPK1.
- PDPK1 activates AKT3/AKT2/AKT1 by phosphorylation.
- AKT3/AKT2/AKT1 activates CHUK/IKBKB by phosphorylation.
- HRAS/KRAS/NRAS activates RAF1.
- RAF1 activates MAP2K1/MAP2K2 by phosphorylation.
- MAP2K1/MAP2K2 activates MAPK1 by phosphorylation.
- MAPK1 indirectly induces expression of BCL2.

Genes:
- PIK3CA (104568930): phosphatidylinositol 4,5-bisphosphate 3-kinase catalytic subunit alpha isoform [K00922; EC 2.7.1.153]
- PIK3CD (104569264): LOW QUALITY PROTEIN: phosphatidylinositol 4,5-bisphosphate 3-kinase catalytic subunit delta isoform [K00922; EC 2.7.1.153]
- PIK3CB (104575706): phosphatidylinositol 4,5-bisphosphate 3-kinase catalytic subunit beta isoform [K00922; EC 2.7.1.153]
- ENDOG (104580586): endonuclease G, mitochondrial [K01173]
- CTSC (104580967): dipeptidyl peptidase 1 [K01275; EC 3.4.14.1]
- CTSB (104565953): cathepsin B [K01363; EC 3.4.22.1]
- CTSL (104571312): cathepsin L1 [K01365; EC 3.4.22.15]
- CAPN11 (104572642): calpain-11 [K01367; EC 3.4.22.52]
- CTSS (104573262): cathepsin S [K01368; EC 3.4.22.27]
- CTSO (104570493): cathepsin O [K01374; EC 3.4.22.42]
- CTSD (104570709): cathepsin D [K01379; EC 3.4.23.5]
- APAF1 (104573948): apoptotic protease-activating factor [K02084]
- BCL2 (104580966): apoptosis regulator Bcl-2 [K02161]
- BCL2A1 (104570441): hematopoietic Bcl-2-related protein A1 [K02162]
- CASP2 (104564902): caspase-2 isoform X1 [K02186; EC 3.4.22.55]
- CASP3 (104568965): LOW QUALITY PROTEIN: caspase-3-like [K02187; EC 3.4.22.56]
- DFFA (104573812): DNA fragmentation factor, 45 kD, alpha subunit [K02310]
- FADD (104567940): FAS-associated death domain protein [K02373]
- PTPN13 (104568761): tyrosine-protein phosphatase non-receptor type 13 [K02374]
- MCL1 (104573265): myeloid leukemia cell differntiation protein MCL-1 [K02539]
- NFKB1 (104570079): nuclear factor NF-kappa-B p105 subunit [K02580]
- NGF (104565070): nerve growth factor, beta [K02582]
- PIK3R3 (104574053): phosphoinositide-3-kinase regulatory subunit alpha/beta/delta [K02649]
- PIK3R1 (104575770): phosphoinositide-3-kinase regulatory subunit alpha/beta/delta [K02649]
- PIK3R2 (104577735): phosphoinositide-3-kinase regulatory subunit alpha/beta/delta [K02649]
- HRAS (104575482): GTPase HRas [K02833]
- 104574060: receptor-interacting serine/threonine-protein kinase 1-like [K02861; EC 2.7.11.1]
- 104578729: tumor necrosis factor receptor superfamily member 1A-like [K03158]
- TRADD (104574734): tumor necrosis factor receptor type 1-associated DEATH domain protein [K03171]
- TRAF1 (104575841): TNF receptor-associated factor 1 [K03172]
- TRAF2 (104573520): TNF receptor-associated factor 2 isoform X1 [K03173; EC 2.3.2.27]
- EIF2S1 (104575488): translation initiation factor 2 subunit 1 [K03237]
- CAPN2 (104570282): LOW QUALITY PROTEIN: calpain-2 catalytic subunit [K03853; EC 3.4.22.53]
- RAF1 (104565167): RAF proto-oncogene serine/threonine-protein kinase isoform X1 [K04366; EC 2.7.11.1]
- MAP2K1 (104568332): dual specificity mitogen-activated protein kinase kinase 1 [K04368; EC 2.7.12.2]
- MAP2K2 (104576452): dual specificity mitogen-activated protein kinase kinase 2 [K04369; EC 2.7.12.2]
- MAPK1 (104573487): LOW QUALITY PROTEIN: mitogen-activated protein kinase 1 [K04371; EC 2.7.11.24]
- ATF4 (104572934): cyclic AMP-dependent transcription factor ATF-4 [K04374]
- FOS (104579149): proto-oncogene c-Fos [K04379]
- FASLG (104574931): tumor necrosis factor ligand superfamily member 6 [K04389]
- FAS (104579358): tumor necrosis factor receptor superfamily member 6 [K04390]
- CASP7 (104570255): caspase-7 [K04397; EC 3.4.22.60]
- 104577131: LOW QUALITY PROTEIN: caspase-8-like [K04398; EC 3.4.22.61]
- 104577132: caspase-8-like [K04398; EC 3.4.22.61]
- CASP9 (104580482): caspase-9 [K04399; EC 3.4.22.62]
- CASP10 (104577125): caspase-10 [K04400; EC 3.4.22.63]
- GADD45B (104572342): growth arrest and DNA-damage-inducible protein [K04402]
- GADD45G (104580462): growth arrest and DNA-damage-inducible protein [K04402]
- MAP3K5 (104570863): mitogen-activated protein kinase kinase kinase 5 [K04426; EC 2.7.11.25]
- MAPK9 (104567755): mitogen-activated protein kinase 9 isoform X1 [K04440; EC 2.7.11.24]
- MAPK8 (104573205): mitogen-activated protein kinase 8 isoform X1 [K04440; EC 2.7.11.24]
- MAPK10 (104573426): mitogen-activated protein kinase 10 [K04440; EC 2.7.11.24]
- JUN (104568780): transcription factor AP-1 [K04448]
- AKT3 (104569750): RAC-gamma serine/threonine-protein kinase isoform X1 [K04456; EC 2.7.11.1]
- AKT2 (104572761): RAC-beta serine/threonine-protein kinase [K04456; EC 2.7.11.1]
- AKT1 (104579774): RAC-alpha serine/threonine-protein kinase [K04456; EC 2.7.11.1]
- MAP3K14 (104578577): mitogen-activated protein kinase kinase kinase 14 [K04466; EC 2.7.11.25]
- CHUK (104567814): inhibitor of nuclear factor kappa-B kinase subunit alpha [K04467; EC 2.7.11.10]
- BCL2L1 (104576868): bcl-2-like protein 1 [K04570]
- TNFSF10 (104571811): tumor necrosis factor ligand superfamily member 10 [K04721]
- CFLAR (104577124): CASP8 and FADD-like apoptosis regulator isoform X1 [K04724]
- XIAP (104578694): E3 ubiquitin-protein ligase XIAP [K04725; EC 2.3.2.27]
- BID (104573177): BH3 interacting domain death agonist [K04726]
- AIFM1 (104578131): apoptosis-inducing factor 1 [K04727; EC 1.-.-.-]
- ATM (104573476): LOW QUALITY PROTEIN: serine-protein kinase ATM [K04728; EC 2.7.11.1]
- NFKBIA (104574504): NF-kappa-B inhibitor alpha [K04734]
- CSF2RB (104566222): cytokine receptor common subunit beta [K04738]
- ITPR1 (104575057): inositol 1,4,5-triphosphate receptor type 1 [K04958]
- ITPR3 (104566631): inositol 1,4,5-triphosphate receptor type 3 [K04960]
- ACTB (104573928): actin, cytoplasmic 1 [K05692]
- 104577607: actin, cytoplasmic type 5 [K05692]
- ACTG1 (104580513): actin, cytoplasmic 2 [K05692]
- SPTAN1 (104580575): spectrin alpha chain, non-erythrocytic 1 isoform X1 [K06114]
- PDPK1 (104574754): 3-phosphoinositide-dependent protein kinase 1 [K06276; EC 2.7.11.1]
- IKBKB (104566044): inhibitor of nuclear factor kappa-B kinase subunit beta [K07209; EC 2.7.11.10]
- 104568151: tubulin alpha-1A chain-like [K07374]
- 104568175: tubulin alpha-1A chain [K07374]
- 104568430: LOW QUALITY PROTEIN: tubulin alpha-5 chain-like [K07374]
- 104568431: tubulin alpha-5 chain-like [K07374]
- 104569884: tubulin alpha-3 chain [K07374]
- 104576325: tubulin alpha-8 chain [K07374]
- 104578508: tubulin alpha-3 chain [K07374]
- 104581155: tubulin alpha-4 chain-like [K07374]
- TUBA8 (104581156): tubulin alpha-8 chain [K07374]
- LMNB2 (104564572): lamin-B2 [K07611]
- 104567143: lamin B [K07611]
- LMNB1 (104575589): lamin-B1 [K07611]
- KRAS (104570791): GTPase KRas [K07827]
- NRAS (104573975): GTPase NRas [K07828]
- CTSZ (104571470): cathepsin Z [K08568; EC 3.4.18.1]
- HTRA2 (104575976): serine protease HTRA2, mitochondrial-like [K08669; EC 3.4.21.108]
- BIRC5 (104579984): baculoviral IAP repeat-containing protein 5-like [K08731]
- 104572220: cytochrome c, somatic-like [K08738]
- ERN1 (104565845): serine/threonine-protein kinase/endoribonuclease IRE1 isoform X1 [K08852; EC 2.7.11.1, 3.1.26.-]
- ERN2 (104569285): serine/threonine-protein kinase/endoribonuclease IRE2 [K08852; EC 2.7.11.1, 3.1.26.-]
- EIF2AK3 (104567785): eukaryotic translation initiation factor 2-alpha kinase 3 [K08860; EC 2.7.11.1]
- PIDD1 (104575010): leucine-rich repeats and death domain-containing protein [K10130]
- 104578757: phorbol-12-myristate-13-acetate-induced protein 1 [K10131]
- DIABLO (104578304): diablo [K10522]
- PARP4 (104572003): LOW QUALITY PROTEIN: poly [ADP-ribose] polymerase 4 [K10798; EC 2.4.2.-]
- PARP3 (104577962): poly [ADP-ribose] polymerase 3 [K10798; EC 2.4.2.-]
- LMNA (104569643): lamin A/C [K12641]
- BAK1 (104570762): bcl-2 homologous antagonist/killer [K14021]
- BIRC2 (104571778): inhibitor of apoptosis protein-like [K16060]
- 104578101: septin 4 [K16943]
- DAB2IP (104569494): disabled homolog 2-interacting protein [K19901]
- PARP1 (104578953): poly [ADP-ribose] polymerase 1 [K24070; EC 2.4.2.30]
